EMBL GEMs Chromobacterium subtsugae PRAA4 1: TCA cycle
Organism: Chromobacterium subtsugae PRAA4 1
3 reactions and 2 genes.
The model file names no subsystems; reactions are grouped by the subsystem or pathway that their identifiers have in BiGG, VMH, KEGG or MetaCyc, so a group may be only a fragment of its pathway.

1. FRD5, EC 1.3.99.1
   Fumarate + Menaquinol 6 => Succinate + Menaquinone 6  (cytosol)

2. Pyruvate dehydrogenase (dihydrolipoamide dehydrogenase) reversible, EC 1.8.1.4
   NAD+ + Dihydrolipoamide => H+ + NADH + Lipoamide  (cytosol)
   Genes: WP_065202754.1

3. Oxoglutarate dehydrogenase (lipoamide), EC 1.2.4.2
   2-Oxoglutarate + H+ + Lipoamide <=> CO2 + S Succinyldihydrolipoamide  (cytosol)
   Genes: U6151_RS19320 [WP_043580476_1]